Amino acids and related molecules in Elizabethkingia anophelis NUHP1
Subsystem of EMBL GEMs Elizabethkingia anophelis NUHP1, a genome-scale metabolic model of Elizabethkingia anophelis NUHP1. It holds 12 reactions and 7 genes.
The model file names no subsystems; reactions are grouped by the subsystem or pathway that their identifiers have in BiGG, VMH, KEGG or MetaCyc, so a group may be only a fragment of its pathway.

1. Imidazole glycerol 3 phosphate synthase (IG3PS_1), EC 2.4.2.-, 4.1.3.-, 4.3.2.
   L-Glutamine + 5-[(5-phospho-1-deoxyribulos-1-ylamino)methylideneamino]-1-(5-phosphoribosyl)imidazole-4-carboxamide => 5-Amino-1-(5-Phospho-D-ribosyl)imidazole-4-carboxamide + D-erythro-1-(Imidazol-4-yl)glycerol 3-phosphate + L-Glutamate + 2 H+  (cytosol)
   Genes: WP_024565073.1

2. Imidazolonepropionase (IZPN_1), EC 3.5.2, 3.5.2.7
   H2O + 4-Imidazolone-5-propanoate => N-Formimidoyl-L-glutamate  (cytosol)
   Genes: WP_024564749.1

3. Methylmalonate semialdehyde dehydrogenase  acylating (MMSDHir)
   CoA + NAD+ + S Methylmalonate semialdehyde => CO2 + NADH + Propanoyl-CoA  (cytosol)

4. Ornithine carbamoyltransferase (OCBT_1), EC 2.1.3.3
   Carbamoyl phosphate + L Ornithine <=> L-Citrulline + H+ + Phosphate  (cytosol)
   Genes: WP_024563965.1

5. Phosphoribosyl AMP cyclohydrolase (PRAMPC_1), EC 3.5.4.19
   H+ + H2O + 1-(5-Phosphoribosyl)-AMP => 1-(5-Phosphoribosyl)-5-[(5-phosphoribosylamino)methylideneamino]imidazole-4-carboxamide  (cytosol)
   Genes: WP_021346532.1

6. 5 deoxyribos 5 ylhomocysteinase (RHCYS), EC 4.4.1.21
   H2O + S-Ribosyl-L-homocysteine => L-Homocysteine + D-Ribose  (cytosol)

7. O succinylhomoserine lyase  methanethiol (SHSL3), EC 4.2.99.9
   O-Succinyl-L-homoserine + Methanethiol => H+ + L-Methionine + Succinate  (cytosol)

8. L methionine R oxide  H2O2 (METSR_R2)
   Hydrogen peroxide + L-Methionine => H2O + L methionine R oxide  (cytosol)
   Genes: WP_024566044.1

9. L methionine R oxide reductase  trdrd (METSR_R1)
   Reduced thioredoxin + L methionine R oxide => H2O + L-Methionine + Oxidized thioredoxin  (cytosol)
   Genes: WP_024566044.1

10. L methionine S oxide reductase  H2O2 (METSR_S2)
   Hydrogen peroxide + L-Methionine => H2O + L Methionine S oxide  (cytosol)
   Genes: WP_024563807.1

11. L methionine S oxide reductase  trdrd (METSR_S1), EC 1.8.4.13, 1.8.4.14
   Reduced thioredoxin + L Methionine S oxide => H2O + L-Methionine + Oxidized thioredoxin  (cytosol)
   Genes: WP_024563807.1

12. Tryptophanase  L cysteine (TRPAS1), EC 4.4.1.1, 4.4.1.28, 4.4.1.8
   L-Cysteine + H2O => H+ + Hydrogen sulfide + Ammonium + Pyruvate  (cytosol)
   Genes: WP_024565130.1